Inorganic Ion Transport and Metabolism in Desulfobacula toluolica Tol2
Subsystem of EMBL GEMs Desulfobacula toluolica Tol2, a genome-scale metabolic model of Desulfobacula toluolica Tol2. It holds 30 reactions and 20 genes.
The model file names no subsystems; reactions are grouped by the subsystem or pathway that their identifiers have in BiGG, VMH, KEGG or MetaCyc, so a group may be only a fragment of its pathway.

reaction | equation | compartment | EC | gene rule | PMID
Calcium / sodium antiporter (1:1) | Calcium [cytosol] + Sodium [periplasm] <-> Sodium [cytosol] + Calcium [periplasm] | several | - | WP_014957640.1 | -
Cadmium (+2) transport in via permease (no H+) | Cadmium [periplasm] -> Cadmium [cytosol] | several | - | WP_014955816.1 | -
Chloride transport out via proton antiport (2:1) (periplasm) | H+ [cytosol] + 2 Chloride [periplasm] -> 2 Chloride [cytosol] + H+ [periplasm] | several | - | WP_014957449.1 | -
Cobalt II transport via ABC system periplasm I | ATP [cytosol] + H2O [cytosol] + Co2+ [periplasm] -> ADP [cytosol] + Co2+ [cytosol] + H+ [cytosol] + Phosphate [cytosol] | several | - | WP_014956984.1 and WP_014956986.1 and WP_014956987.1 | -
Cobalt transport in via permease (no H+) | Co2+ [periplasm] -> Co2+ [cytosol] | several | - | WP_014955816.1 | -
Copper transport in via permease (no H+) | Cu2+ [periplasm] -> Cu2+ [cytosol] | several | - | WP_014955816.1 | -
Enterochelin Esterase | Enterochelin + 3 H2O -> 3 2,3-dihydroxybenzoylserine + 3 H+ | cytosol | 3.1.1 | - | -
FMNH2-dependent monooxygenase | Reduced FMN + Isethionic acid + O2 -> FMN + Glycolaldehyde + H+ + H2O + Sulfite | cytosol | 1.14.14.5 | - | -
FMNH2-dependent monooxygenase (methanesulfonate) | Reduced FMN + Methanesulfonate + O2 -> Formaldehyde + FMN + H+ + H2O + Sulfite | cytosol | 1.14.14.5 | - | -
FMNH2-dependent monooxygenase (ethanesulfonate) | Ethanesulfonate + Reduced FMN + O2 -> Acetaldehyde + FMN + H+ + H2O + Sulfite | cytosol | - | - | -
FMNH2-dependent monooxygenase (butanesulfonate) | Butanesulfonate + Reduced FMN + O2 -> Butanal + FMN + H+ + H2O + Sulfite | cytosol | 1.14.14.5 | - | -
FMNH2-dependent monooxygenase (sulfoacetate) | Reduced FMN + O2 + Sulfoacetate -> FMN + Glyoxylate + H+ + H2O + Sulfite | cytosol | - | - | -
Iron (II) transport via ABC system (periplasm) | ATP [cytosol] + H2O [cytosol] + Fe2+ [periplasm] -> ADP [cytosol] + Fe2+ [cytosol] + H+ [cytosol] + Phosphate [cytosol] | several | - | WP_014958955.1 or WP_014959068.1 | -
Iron (+2) transport in via permease (no H+) | Fe2+ [periplasm] -> Fe2+ [cytosol] | several | - | WP_014955816.1 | -
Magnesium (Mg+2) ABC transporter (ubtake, periplasm) | ATP [cytosol] + H2O [cytosol] + Magnesium [periplasm] -> ADP [cytosol] + H+ [cytosol] + Magnesium [cytosol] + Phosphate [cytosol] | several | 3.6.3.2 | WP_014957698.1 | -
Manganese transport in via permease (no H+) | Mn2+ [periplasm] -> Mn2+ [cytosol] | several | - | WP_014955816.1 | -
Molybdate transport via ABC system (periplasm) | ATP [cytosol] + H2O [cytosol] + Molybdate [periplasm] -> ADP [cytosol] + H+ [cytosol] + Molybdate [cytosol] + Phosphate [cytosol] | several | 3.6.3.29 | WP_014959631.1 and WP_014959632.1 and WP_014959633.1 | -
Nitrious oxide transport (diffusion) | Nitrous oxide [periplasm] <-> Nitrous oxide [cytosol] | several | - | none (spontaneous) | -
Sodium transport out via proton antiport (cytoplasm to periplasm) | Sodium [cytosol] + H+ [periplasm] -> H+ [cytosol] + Sodium [periplasm] | several | - | WP_051012227.1 | -
Ammonia reversible transport (periplasm) | Ammonium [periplasm] <-> Ammonium [cytosol] | several | - | WP_014955786.1 (can also be spontaneous) | -
Nitrite transport in via proton symport, reversible (periplasm) | H+ [periplasm] + Nitrite [periplasm] <-> H+ [cytosol] + Nitrite [cytosol] | several | - | - | -
Phosphate reversible transport via symport (periplasm) | H+ [periplasm] + Phosphate [periplasm] <-> H+ [cytosol] + Phosphate [cytosol] | several | - | WP_014958024.1 | -
Salmochelin S4 Fe III transport via ABC system periplasm | ATP [cytosol] + H2O [cytosol] + Salmochelin-S4-Fe-III [periplasm] -> ADP [cytosol] + H+ [cytosol] + Phosphate [cytosol] + Salmochelin-S4-Fe-III [cytosol] | several | - | - | -
Salmochelin S4 Fe III reduction Fe III unloading | Reduced FMN + 2 Salmochelin-S4-Fe-III -> 2 Fe2+ + FMN + 2 H+ + 2 Salmochelin-S4 | cytosol | - | - | -
Salmochelin S4 transport secretion periplasm | H+ [periplasm] + Salmochelin-S4 [periplasm] -> H+ [cytosol] + Salmochelin-S4 [extracellular space] | several | - | - | -
Sulfate transport via ABC system (periplasm) | ATP [cytosol] + H2O [cytosol] + Sulfate [periplasm] -> ADP [cytosol] + H+ [cytosol] + Phosphate [cytosol] + Sulfate [cytosol] | several | 3.6.3.25 | WP_014959631.1 and WP_014959632.1 and WP_014959633.1 | -
Zinc transport in via permease (no H+) | Zinc [periplasm] -> Zinc [cytosol] | several | - | WP_014955816.1 | -
Zinc (Zn+2) transport via ABC system (periplasm) | ATP [cytosol] + H2O [cytosol] + Zinc [periplasm] -> ADP [cytosol] + H+ [cytosol] + Phosphate [cytosol] + Zinc [cytosol] | several | 3.6.3.5 | WP_014956556.1 and WP_014956557.1 and WP_014956558.1 | -
Potassium transport in via proton symport (periplasm) | H+ [periplasm] + Potassium [periplasm] -> H+ [cytosol] + Potassium [cytosol] | several | - | WP_014957202.1 or WP_014957842.1 | -
Potassium transport out via proton antiport (periplasm) | Potassium [cytosol] + H+ [periplasm] -> H+ [cytosol] + Potassium [periplasm] | several | - | WP_051012227.1 | -

Genes: WP_014957640.1, WP_014955816.1, WP_014957449.1, WP_014956984.1, WP_014956986.1, WP_014956987.1, WP_014958955.1, WP_014959068.1, WP_014957202.1, WP_014957842.1, WP_051012227.1, WP_014957698.1, WP_014959631.1, WP_014959632.1, WP_014959633.1, WP_014955786.1, WP_014958024.1, WP_014956556.1, WP_014956557.1, WP_014956558.1